A KEGG organism pathway
Organism: Actinoalloteichus hoggarensis (Prokaryotes > Bacteria > Actinomycetota > Actinoalloteichus)
Genes are placed on KEGG's reference pathway by orthology. The organism may not use every step.

## Reaction sequence 1
Step 1: Acetyl-CoA + Oxaloacetate <=> Citrate. Citrate + CoA <=> Acetyl-CoA + H2O + Oxaloacetate (R00351, EC 2.3.3.1). Catalysed by citrate synthase: citA (AHOG_13300), citZ2 (AHOG_13305), gltA2 (AHOG_26030).
Step 2: Citrate <=> Isocitrate. Citrate <=> cis-Aconitate + H2O (R01325, EC 4.2.1.3). Catalysed by aconitate hydratase: acnA (AHOG_10815). Then: Isocitrate <=> cis-Aconitate + H2O (R01900, EC 4.2.1.3). Catalysed by aconitate hydratase: acnA. Alternatively: Citrate <=> Isocitrate (R01324, EC 4.2.1.3). Catalysed by aconitate hydratase: acnA.
Step 3: Isocitrate => 2-Oxoglutarate. Isocitrate + NADP+ <=> Oxalosuccinate + NADPH + H+ (R01899, EC 1.1.1.42). Catalysed by isocitrate dehydrogenase: icd (AHOG_25420). Then: Oxalosuccinate <=> 2-Oxoglutarate + CO2 (R00268, EC 1.1.1.42). Catalysed by isocitrate dehydrogenase: icd. Alternatively: Isocitrate + NADP+ <=> 2-Oxoglutarate + CO2 + NADPH + H+ (R00267, EC 1.1.1.42). Catalysed by isocitrate dehydrogenase: icd.
Step 4: 2-Oxoglutarate + Enzyme N6-(lipoyl)lysine => [Dihydrolipoyllysine-residue succinyltransferase] S-succinyldihydrolipoyllysine. 2-Oxoglutarate + Thiamin diphosphate <=> 3-Carboxy-1-hydroxypropyl-ThPP + CO2 (R00621, EC 1.2.4.2). Catalysed by multifunctional 2-oxoglutarate metabolism enzyme: kgd (AHOG_24145). Then: 3-Carboxy-1-hydroxypropyl-ThPP + Enzyme N6-(lipoyl)lysine <=> [Dihydrolipoyllysine-residue succinyltransferase] S-succinyldihydrolipoyllysine + Thiamin diphosphate (R03316, EC 1.2.4.2). Catalysed by multifunctional 2-oxoglutarate metabolism enzyme: kgd. Alternatively: 2-Oxoglutarate + Enzyme N6-(lipoyl)lysine <=> [Dihydrolipoyllysine-residue succinyltransferase] S-succinyldihydrolipoyllysine + CO2 (R01700, EC 1.2.4.2). Catalysed by multifunctional 2-oxoglutarate metabolism enzyme: kgd.
Step 5: [Dihydrolipoyllysine-residue succinyltransferase] S-succinyldihydrolipoyllysine <=> Succinyl-CoA + Enzyme N6-(dihydrolipoyl)lysine. Succinyl-CoA + Enzyme N6-(dihydrolipoyl)lysine <=> CoA + [Dihydrolipoyllysine-residue succinyltransferase] S-succinyldihydrolipoyllysine (R02570, EC 2.3.1.61). Catalysed by multifunctional 2-oxoglutarate metabolism enzyme: kgd.
Step 6: Enzyme N6-(dihydrolipoyl)lysine <=> Enzyme N6-(lipoyl)lysine. Enzyme N6-(dihydrolipoyl)lysine + NAD+ <=> Enzyme N6-(lipoyl)lysine + NADH + H+ (R07618, EC 1.8.1.4). Catalysed by dihydrolipoyl dehydrogenase: lpd (AHOG_23000), lpdC (AHOG_05855).
Alternative to steps 4-5: 2-Oxoglutarate <=> Succinyl-CoA. 2 Reduced ferredoxin + Succinyl-CoA + CO2 + 2 H+ <=> 2 Oxidized ferredoxin + 2-Oxoglutarate + CoA (R01197, EC 1.2.7.11, 1.2.7.3). Catalysed by 2-oxoglutarate/2-oxoacid ferredoxin oxidoreductase subunit alpha: korA (AHOG_02600); 2-oxoglutarate/2-oxoacid ferredoxin oxidoreductase subunit beta: korB (AHOG_02595).
Step 7: Succinyl-CoA <=> Succinate. ATP + Succinate + CoA <=> ADP + Orthophosphate + Succinyl-CoA (R00405, EC 6.2.1.5). Catalysed by succinyl-CoA synthetase alpha subunit: sucD (AHOG_25530); succinyl-CoA synthetase beta subunit: sucC (AHOG_25535).
Step 8: Succinate <=> Fumarate. Quinone + Succinate <=> Hydroquinone + Fumarate (R02164, EC 1.3.5.1). Catalysed by succinate dehydrogenase flavoprotein subunit: sdhA (AHOG_25365); succinate dehydrogenase iron-sulfur subunit: sdhB (AHOG_25370); succinate dehydrogenase cytochrome b subunit: AHOG_25355; succinate dehydrogenase membrane anchor subunit: AHOG_25360.
Step 9: Fumarate <=> (S)-Malate. (S)-Malate <=> Fumarate + H2O (R01082, EC 4.2.1.2). Catalysed by fumarate hydratase, class II: fumC (AHOG_03915).
Step 10: (S)-Malate <=> Oxaloacetate. (S)-Malate + NAD+ <=> Oxaloacetate + NADH + H+ (R00342, EC 1.1.1.37). Catalysed by malate dehydrogenase: mdh (AHOG_25445).

## Reaction sequence 2
Step 1: Pyruvate + Thiamin diphosphate => 2-(alpha-Hydroxyethyl)thiamine diphosphate. Pyruvate + Thiamin diphosphate <=> 2-(alpha-Hydroxyethyl)thiamine diphosphate + CO2 (R00014, EC 1.2.4.1). Catalysed by pyruvate dehydrogenase E1 component subunit alpha: acoA (AHOG_11250); pyruvate dehydrogenase E1 component subunit beta: bfmBAB (AHOG_11245); pyruvate dehydrogenase E1 component: aceE (AHOG_23280).
Step 2: 2-(alpha-Hydroxyethyl)thiamine diphosphate + Enzyme N6-(lipoyl)lysine <=> [Dihydrolipoyllysine-residue acetyltransferase] S-acetyldihydrolipoyllysine + Thiamin diphosphate (R03270, EC 1.2.4.1). Catalysed by pyruvate dehydrogenase E1 component subunit alpha: acoA; pyruvate dehydrogenase E1 component subunit beta: bfmBAB; pyruvate dehydrogenase E1 component: aceE.
Step 3: [Dihydrolipoyllysine-residue acetyltransferase] S-acetyldihydrolipoyllysine <=> Acetyl-CoA + Enzyme N6-(dihydrolipoyl)lysine. Acetyl-CoA + Enzyme N6-(dihydrolipoyl)lysine <=> CoA + [Dihydrolipoyllysine-residue acetyltransferase] S-acetyldihydrolipoyllysine (R02569, EC 2.3.1.12). Catalysed by pyruvate dehydrogenase E2 component (dihydrolipoyllysine-residue acetyltransferase): pdhC1 (AHOG_11240), dlaT (AHOG_23005).
Alternative to steps 1-3: Pyruvate => Acetyl-CoA. Pyruvate + CoA + NAD+ <=> Acetyl-CoA + CO2 + NADH + H+ (R00209, EC 1.2.1.104). Catalysed by pyruvate dehydrogenase E1 component subunit alpha: acoA; pyruvate dehydrogenase E1 component subunit beta: bfmBAB; pyruvate dehydrogenase E1 component: aceE; dihydrolipoyl dehydrogenase: lpd, lpdC; pyruvate dehydrogenase E2 component (dihydrolipoyllysine-residue acetyltransferase): pdhC1, dlaT. Alternatively: 2 Reduced ferredoxin + Acetyl-CoA + CO2 + 2 H+ <=> 2 Oxidized ferredoxin + Pyruvate + CoA (R01196, EC 1.2.7.11). Catalysed by 2-oxoglutarate/2-oxoacid ferredoxin oxidoreductase subunit alpha: korA; 2-oxoglutarate/2-oxoacid ferredoxin oxidoreductase subunit beta: korB.
Step 4: Enzyme N6-(dihydrolipoyl)lysine <=> Enzyme N6-(lipoyl)lysine. Reaction R07618 (lpd, lpdC), as in step 6 of reaction sequence 1.

## Further reactions
Oxaloacetate => Phosphoenolpyruvate. GTP + Oxaloacetate <=> GDP + Phosphoenolpyruvate + CO2 (R00431, EC 4.1.1.32). Catalysed by phosphoenolpyruvate carboxykinase (GTP): pckG (AHOG_27535).
Oxaloacetate => Phosphoenolpyruvate. ITP + Oxaloacetate <=> IDP + Phosphoenolpyruvate + CO2 (R00726, EC 4.1.1.32). Catalysed by phosphoenolpyruvate carboxykinase (GTP): pckG.
Pyruvate => Oxaloacetate. ATP + Pyruvate + HCO3- <=> ADP + Orthophosphate + Oxaloacetate (R00344, EC 6.4.1.1). Catalysed by pyruvate carboxylase: cfiB (AHOG_23545).

This pathway is Citrate cycle (TCA cycle) - Actinoalloteichus hoggarensis.
KEGG pathway ahg00020
Class: Metabolism > Carbohydrate metabolism

## Modules complete in this genome
Citrate cycle, first carbon oxidation, oxaloacetate => 2-oxoglutarate (M00010)
Citrate cycle, second carbon oxidation, 2-oxoglutarate => oxaloacetate (M00011)
Gluconeogenesis, oxaloacetate => fructose-6P (M00003)
Citrate cycle (TCA cycle, Krebs cycle) (M00009)
Pyruvate oxidation, pyruvate => acetyl-CoA (M00307)
